Bisphenol degradation in Nematostella vectensis
Subsystem of Path2Models BMID000000140638, a genome-scale metabolic model of Nematostella vectensis. It holds 1 reaction and 1 gene.
The model assigns no subsystems; reactions are grouped by the KEGG pathway of their KEGG reaction, so a group may be only a fragment of its pathway. Arrows are two-way because the pipeline did not curate directions.

1. aryl-ester hydrolase (MNXR16973_i), EC 3.1.1.2
   H2O + 4-hydroxyphenyl acetate ⇌ H(+) + acetate + hydroquinone  (intracellular)
   Genes: NEMVE_v1g112795